Organism: Mus musculus (translated from human by orthology)

Regulation collected from pathway and interaction resources:
- Binding partners, no direction known: Ecsit [HINT, InnateDB; PMID 24344204, 33961781, 17344420]; Ppp2r1a [HINT, InnateDB; PMID 28330616, 33961781, 17344420]

Target: Ndufaf1
Identifier: A0A0R4J081